PlantSEED subsystem: Folate biosynthesis

Organism: Arabidopsis thaliana. PlantSEED functional roles with their genes and reactions.

GTP cyclohydrolase I (EC 3.5.4.16) type 1 [cytosol]
  genes: AT3G07270
  H2O + GTP => Formate + H+ + 7,8-Dihydroneopterin 3'-triphosphate
  localisation of AT3G07270: SUBA Bayes predictor: cytosol; PPDB result: TargetP predicted cytosol . Note location chlorplast stroma  unreliable (only reported in one of the multiple chloroplast proteomes, so could be contamination). Consensus cytosolic location.[PMID:23898032]
Dihydroneopterin triphosphate diphosphatase (EC 3.6.1.n4) [cytosol]
  genes: NUDX1 (AT1G68760)
  H2O + 7,8-Dihydroneopterin 3'-triphosphate => PPi + H+ + Dihydroneopterin phosphate
  localisation of AT1G68760: Specific for 8-oxo-(d)GTP. Low DPPse activity; SUBA: GFP: cytosol[PMID:17804481]; MS: cytosol [PMID: 21166475]; PPDB: TargetP cytosolic for Nicotiana benthamiana enzyme
Dihydroneopterin monophosphate phosphatase (non-specific?) [cytosol]
  genes: none assigned
  H2O + Dihydroneopterin phosphate => Phosphate + Dihydroneopterin
Dihydroneopterin aldolase (EC 4.1.2.25) [cytosol]
  genes: FOLB3 (AT3G21730), FOLB2 (AT5G62980), FOLB1 (AT3G11750)
  Dihydroneopterin <=> Glycolaldehyde + 6-hydroxymethyl dihydropterin
  localisation of AT3G11750:  SUBA: cytosolic by MS testing [PMID:21166475]; PPDB: predicted cytosolic by TargetP.
  localisation of AT3G21730: SUBA and PPDB :plasma membrane [PMID:19334764] from MS data. According to TMHMM analysis, part inserted in inside plasma membrane;
  localisation of AT5G62980: SUBA and PPDB : cytosolic MS data[PMID:21166475 ] targetP: cytosolic
2-amino-4-hydroxy-6-hydroxymethyldihydropteridine pyrophosphokinase (EC 2.7.6.3) [cytosol, mitochondria]
  genes: AT1G69190, AT4G30000
  ATP + 6-hydroxymethyl dihydropterin <=> AMP + H+ + 2-Amino-4-hydroxy-6-hydroxymethyl-7-8-dihydropteridinediphosphate
  localisation of AT1G69190: SUBA: second isozyme is cytosolic determined by GFP method [PMID:17289662]. PPDB: cytosolic predicted by targetP; This second isozyme has not been found in some other plants, so should be removed from generic model. The At1g69190 protein is expressed only in seeds [PMID:17289662]. This protein has HPPK and DHPS activities in vitro [PMID:17289662] but appears to have no in vivo role in folate metabolism [PMID:21996493]. It may not occur in other plants. Moreover, placing HPPK/DHPS in cytoplasm in model creates need to put transporter of their product into mitochondria to keep flow in model. 
Dihydropteroate synthase (EC 2.5.1.15) [cytosol, mitochondria]
  genes: AT1G69190, AT4G30000
  ABEE + 2-Amino-4-hydroxy-6-hydroxymethyl-7-8-dihydropteridinediphosphate => PPi + Dihydropteroate
  localisation of AT1G69190: SUBA: second isozyme is cytosolic determined by GFP method [PMID:17289662]. PPDB: cytosolic predicted by targetP; This second isozyme has not been found in some other plants, so should be removed from generic model. The At1g69190 protein is expressed only in seeds [PMID:17289662]. This protein has HPPK and DHPS activities in vitro [PMID:17289662] but appears to have no in vivo role in folate metabolism [PMID:21996493]. It may not occur in other plants.Moreover, placing HPPK/DHPS in cytoplasm in model creates need to put transporter of their product into mitochondria to keep flow in model. 
  localisation of AT4G30000: SUBA: mitochondrial determined by MS [PMID:21841088]; PPDB : predicted mitochondrial targetP. DHFS mitochondrial shown experimentallt GFP [PMID:
Dihydrofolate synthase (EC 6.3.2.12) [mitochondria]
  genes: GLA1 (AT5G41480)
  ATP + L-Glutamate + Dihydropteroate <=> ADP + Phosphate + H+ + Dihydrofolate
  localisation of AT5G41480: SUBA: SUBAcon mitochondrial; targetP predicts mitochondrial location; Mitochondrial (experimental evidence in pea leaves and potato tuber) [PMID:8621617]; DHFR enzyme activity was shown to be solely mitochondrial in pea leaves and potato tubers [PMID:8621617]. 
Dihydrofolate reductase (EC 1.5.1.3) [mitochondria, cytosol]
  genes: THY-2 (AT4G34570), THY-1 (AT2G16370), AT2G21550
  NADP + Tetrahydrofolate <=> NADPH + H+ + Dihydrofolate
  localisation of AT2G16370 : SUBA: MS data puts it in cytosol; PPDB: targetP predicition cytosolic
  localisation of AT2G21550: SUBAcon : predicted cytosolic; PPDB: predicted cytosolic by targetP; Remember this is bifunctional protein with thymidilate synthase activity which could be needed in cytoplasm.
  localisation of AT2G16370:  SUBA: cytosolic [PMID:21166475] MS data; PPDB; targetP predicition cytoplasm; Remmeber this is bifunctional protein with thymidilate synthase activity which could be needed in cytoplasm.
  localisation of AT2G21550: SUBAcon : predicted cytosolic; PPDB: predicted cytosolic by targetP; Remember this is bifunctional protein with thymidilate synthase activity which could be needed in cytoplasm.
Para-aminobenzoate synthase, amidotransferase component (EC 2.6.1.85) [plastid]
  genes: emb1997 (AT2G28880)
  L-Glutamine + Chorismate <=> L-Glutamate + ADC
  localisation of AT2G28880: Plastidial shown by GFP [PMID:
  14745019]; PPDB: predicted by targetP to be plastidial
Para-aminobenzoate synthase, aminase component (EC 2.6.1.85) [plastid]
  genes: emb1997 (AT2G28880)
  L-Glutamine + Chorismate <=> L-Glutamate + ADC
  localisation of AT2G28880: Plastidial shown by GFP [PMID:
  14745019]; PPDB: predicted by targetP to be plastidial
Folylpolyglutamate synthase (EC 6.3.2.17) [mitochondria, plastid, cytosol]
  genes: DFC (AT3G10160), DFB (AT5G05980), DFD (AT3G55630)
  ATP + L-Glutamate + Tetrahydrofolate <=> ADP + Phosphate + H+ + THF-L-glutamate
  localisation of AT3G55630: SUBA: SUBAcon cytosol; PPDB: cytosol GPF data [PMID:
  localisation of AT5G05980: GFP shown to be in both chloroplast and cytosolic strands  in Nicotiana [PMID:
  localisation of AT3G10160: SUBA: mitochodrial by MS data [PMID:
  localisation of AT5G05980: GFP shown to be in both chloroplast and cytosolic strands  in Nicotiana [PMID:
  21502816]
Methenyltetrahydrofolate cyclohydrolase (EC 3.5.4.9) [plastid, cytosol, mitochondria]
  genes: AT4G00600, AT3G12290, EMB3127 (AT4G00620), AT2G38660
  H2O + 5-10-Methenyltetrahydrofolate <=> H+ + 10-Formyltetrahydrofolate
  H2O + CPD-5727 <=> FORMYL-THF-GLU-N
  localisation of AT3G12290: SUBA: plasma membrane given by 2 independent studies. Small portion of structure is inside membrane judged by TMHMM results; Probably also plastidial [PMID:
  localisation of AT3G12290: SUBA: plasma membrane given by 2 independent studies. Small portion of structure is inside membrane judged by TMHMM results; Probably also plastidial [PMID:
  localisation of AT2G38660: SUBA: SUBAcon mitochondrial; GFP evidence shows it to be mitochondrial [PMID:
  localisation of AT2G38660: SUBA: mitochondrial by MS data. PPDB: mitochondrial predicted by targetP and given by proteome data
Formate--tetrahydrofolate ligase (EC 6.3.4.3) [cytosol]
  genes: THFS (AT1G50480)
  ATP + Formate + Tetrahydrofolate <=> ADP + Phosphate + 10-Formyltetrahydrofolate
  ADP + Phosphate + FORMYL-THF-GLU-N <=> ATP + Formate + THF-GLU-N
  localisation of AT1G50480: SUBA: plasma membrane determined by MS on 4 independent studies but TMHMM results does not consider it inside membrane and  plastid in 2 independent studies.PPDB: cytosolic predicted by targetP and marked as not plastidial supported by in house experiments.
  localisation of AT1G50480: SUBA: plasma membrane determined by MS on 4 independent studies but TMHMM results does not consider it inside membrane and  plastid in 2 independent studies.PPDB: cytosolic predicted by targetP and marked as not plastidial supported by in house experiments.
10-Formyltetrahydrofolate transport [cytosol to vacuole, cytosol to plastid, cytosol to mitochondria]
  genes: ABCC1 (AT1G30400), AT2G32040, FOLT1 (AT5G66380)
  10-Formyltetrahydrofolate [inside] <=> 10-Formyltetrahydrofolate [outside]
Serine hydroxymethyltransferase (EC 2.1.2.1) [cytosol, mitochondria, plastid]
  genes: SHM4 (AT4G13930), SHM1 (AT4G37930), SHM3 (AT4G32520), SHM6 (AT1G22020), EDA36 (AT4G13890), SHM7 (AT1G36370), SHM2 (AT5G26780)
  H2O + Glycine + 5-10-Methylenetetrahydrofolate <=> L-Serine + Tetrahydrofolate
  references: PMID 16951055, PMID 15659103, PMID 16339799, PMID 19223513, PMID 21976482, PMID 23551974, PMID 9232907, PMID 20518745, PMID 16339799, PMID 21976482
  localisation of AT1G22020: SUBAcon: cytosol predicited; PPDB: targetP cytosol predicted. No signal peptide according to signal 3L; predotar predicts elsewhere (not chloroplast or mito) Where does AraGEM get data to say it is mitochondrial?
  localisation of AT1G36370: SUBAcon mitochondrial prediction; SUBA: MS data puts it in cytoskeleton; PPDB: targetP predicts chloroplast location. No signal peptide according to signal 3L; Predotar predicts elsewhere (not chloroplast or mito) 
  localisation of AT4G13890: SUBAcon cytosol; PPDB: targetP prediciton cytosolic; No signal peptide according to signal 3L
  localisation of AT4G13930: SUBA: MS data plasma membrane location; TMHMM clasifies it as no membrane protein. PPDB: targetP predicition cytosolic and no plastid according to inhouse experiments;
Tetrahydrofolate transport [cytosol to vacuole, cytosol to plastid, cytosol to mitochondria]
  genes: ABCC1 (AT1G30400), AT2G32040, FOLT1 (AT5G66380)
  Tetrahydrofolate [inside] <=> Tetrahydrofolate [outside]
5,10-methenyltetrahydrofolate to 5-formyltetrahydrofolate hydrolase [cytosol, mitochondria, plastid]
  genes: SHM4 (AT4G13930), SHM1 (AT4G37930), SHM3 (AT4G32520), SHM6 (AT1G22020), EDA36 (AT4G13890), SHM7 (AT1G36370), SHM2 (AT5G26780)
  H2O + 5-10-Methenyltetrahydrofolate <=> H+ + 5-Formyltetrahydrofolate
  references: PMID 16951055, PMID 15659103, PMID 16339799, PMID 19223513, PMID 21976482, PMID 23551974, PMID 9232907, PMID 20518745, PMID 16339799, PMID 21976482
5-Formyltetrahydrofolate transport [cytosol to vacuole, cytosol to plastid, cytosol to mitochondria]
  genes: ABCC1 (AT1G30400), AT2G32040, FOLT1 (AT5G66380)
  5-Formyltetrahydrofolate [inside] <=> 5-Formyltetrahydrofolate [outside]
Aminodeoxychorismate lyase (EC 4.1.3.38) [plastid]
  genes: ADCL (AT5G57850)
  ADC => Pyruvate + H+ + ABEE
  localisation of AT5G57850: Lit. Cmpts: plastidial ,GFP determined [PMID:15500462]
pABA transport [cytosol to mitochondria, cytosol to plastid]
  genes: none assigned
  ABEE [inside] <=> ABEE [outside]
UDP-glucose:p-aminobenzoate glucosyltransferase [cytosol]
  genes: UGT74F2 (AT2G43820), UGT74F1 (AT2G43840), UGT75B1 (AT1G05560)
  UDP-glucose + ABEE <=> UDP + p-PAPA-Glc
  localisation of AT1G05560: Cytosolic determined by GFP [PMID:
  localisation of AT2G43820: SUBAcon: plasma membrane predicition, but THMM does not report membrane protein structure PPDB: targetP cytosolic predicition. Salicylic acid glucosyltransferase, [PMID:19669626] . Moderate p-aminobenzoate glucosyltransferase activity shown by recombinant  At2g43820 [PMID:18385129].  
  localisation of AT2G43840: SUBAcon: plasma membranePbut TMHMM reveals no-membrane structure. PDB: cytosolic predicition targetP; Moderate p-aminobenzoate glucosyltransferase activity shown by recombinant At2g43840[PMID:18385129].  
5-Methylenetetrahydrofolate transport [cytosol to vacuole, cytosol to plastid, cytosol to mitochondria]
  genes: ABCC1 (AT1G30400), AT2G32040, FOLT1 (AT5G66380)
  5-10-Methylenetetrahydrofolate [inside] <=> 5-10-Methylenetetrahydrofolate [outside]
5-Methyltetrahydrofolate transport [cytosol to vacuole, cytosol to plastid, cytosol to mitochondria]
  genes: ABCC1 (AT1G30400), AT2G32040, FOLT1 (AT5G66380)
  5-Methyltetrahydrofolate [inside] <=> 5-Methyltetrahydrofolate [outside]
5-Methylenyltetrahydrofolate transport [cytosol to vacuole, cytosol to plastid, cytosol to mitochondria]
  genes: ABCC1 (AT1G30400), AT2G32040, FOLT1 (AT5G66380)
  5-10-Methenyltetrahydrofolate [inside] <=> 5-10-Methenyltetrahydrofolate [outside]
HMDHP transport [cytosol to mitochondria]
  genes: none assigned
  6-hydroxymethyl dihydropterin [outside] <=> 6-hydroxymethyl dihydropterin [inside]

Class: Cofactors

MetaCyc pathways covered: folate polyglutamylation; 6-hydroxymethyl-dihydropterin diphosphate biosynthesis I; 4-aminobenzoate biosynthesis